Sulfur relay system - Stutzerimonas zhaodongensis
KEGG pathway pzd04122
Organism: Stutzerimonas zhaodongensis (Prokaryotes > Bacteria > other Gammaproteobacteria > Stutzerimonas)
Genes are placed on KEGG's reference pathway by orthology. The organism may not use every step.
Class: Genetic Information Processing > Folding, sorting and degradation

Interactions and regulation (reference wiring, genes placed by orthology):
* Key: -> activation, -| inhibition, => induced expression, =| repressed expression, --- binding, -+- dissociation, ..> indirect effect, -/- lost interaction, ... state change.
* KQ248_11280 [iscS] -> KQ248_07615 [TST]/KQ248_12850 [TST]
* KQ248_11280 [iscS] -> tusA/KQ248_18880 [tusA]
* tusA/KQ248_18880 [tusA] -> tusD
* tusD -> tusC; KQ248_14260 [tusE]
* KQ248_14260 [tusE] -> mnmA (binding/association)
* KQ248_20935 [moaD] --- KQ248_10350 [moeB]
* KQ248_20935 [moaD] -> moaE
* KQ248_11280 [iscS] -> KQ248_10350 [moeB]
* tusB -> tusC
* KQ248_11280 [iscS] -> thiI

Genes:
* KQ248_11280: IscS subfamily cysteine desulfurase [K04487; EC 2.8.1.7]
* KQ248_07615: sulfurtransferase [K01011; EC 2.8.1.1, 2.8.1.2]
* KQ248_12850: sulfurtransferase [K01011; EC 2.8.1.1, 2.8.1.2]
* tusA (KQ248_16715): sulfurtransferase TusA [K04085; EC 2.8.1.-]
* KQ248_18880: sulfurtransferase TusA family protein [K04085; EC 2.8.1.-]
* tusB (KQ248_14265): sulfurtransferase complex subunit TusB [K07237]
* tusC (KQ248_14270): sulfurtransferase complex subunit TusC [K07236]
* tusD (KQ248_14275): sulfurtransferase complex subunit TusD [K07235; EC 2.8.1.-]
* KQ248_14260: TusE/DsrC/DsvC family sulfur relay protein [K11179; EC 2.8.1.-]
* mnmA (KQ248_14165): tRNA 2-thiouridine(34) synthase MnmA [K00566; EC 2.8.1.13]
* moaE (KQ248_20930): molybdopterin synthase catalytic subunit MoaE [K03635; EC 2.8.1.12]
* moaA (KQ248_16680): GTP 3',8-cyclase MoaA [K03639; EC 4.1.99.22]
* KQ248_20935: MoaD/ThiS family protein [K03636]
* KQ248_10350: molybdopterin-synthase adenylyltransferase MoeB [K21029; EC 2.7.7.80]
* moaC (KQ248_20940): cyclic pyranopterin monophosphate synthase MoaC [K03637; EC 4.6.1.17]
* moaB (KQ248_00615): molybdenum cofactor biosynthesis protein B [K03638; EC 2.7.7.75]
* thiI (KQ248_02570): tRNA 4-thiouridine(8) synthase ThiI [K03151; EC 2.8.1.4]
* thiS (KQ248_06455): sulfur carrier protein ThiS [K03154]
